EMBL GEMs Actinomadura madurae DSM 43067: 4 hydroxyphenylacetate catabolism
Organism: Actinomadura madurae DSM 43067
5 reactions and 6 genes.
The model file names no subsystems; reactions are grouped by the subsystem or pathway that their identifiers have in BiGG, VMH, KEGG or MetaCyc, so a group may be only a fragment of its pathway.

1. 3 4 dihydroxyphenylacetate 2 3 dioxygenase, EC 1.13.11.15
   O2 + 3-4-Dihydroxyphenylacetate -> H+ + 2-Hydroxy-5-carboxymethylmuconate-Semialdehyde  (cytosol)
   Genes: WP_075024768.1

2. 4 carboxy 2 hydroxymuconate 6 semialdehyde dehydrogenase, EC 1.2.1.60
   H2O + NAD+ + 2-Hydroxy-5-carboxymethylmuconate-Semialdehyde -> 2 H+ + NADH + 5-Carboxymethyl-2-hydroxymuconate  (cytosol)
   Genes: K8Z49_RS24160 [WP_021591404_1]

3. 5 carboxy 2 oxohept 3 enedioate decarboxylation
   H+ + 5-Carboxy-2-oxohept-3-enedioate -> CO2 + 2-Hydroxyhepta-2-4-dienedioate  (cytosol)
   Genes: WP_075024786.1

4. 2hh24dd hydratase
   H2O + 2-Hydroxyhepta-2-4-dienedioate -> 4-Hydroxy-2-ketopimelate  (cytosol)
   Genes: K8Z49_RS07945 [WP_021595957_1] or WP_075021461.1

5. 4h2kpi Lyase, EC 4.1.2.52
   4-Hydroxy-2-ketopimelate -> Pyruvate + Succinic semialdehyde  (cytosol)
   Genes: WP_075021179.1

Genes: K8Z49_RS07945, WP_075021461.1, WP_075021179.1, K8Z49_RS24160, WP_075024768.1, WP_075024786.1